EMBL GEMs Mycobacterium mantenii DSM 45255: Carbohydrates and related molecules
Organism: Mycobacterium mantenii DSM 45255
7 reactions and 4 genes.
The model file names no subsystems; reactions are grouped by the subsystem or pathway that their identifiers have in BiGG, VMH, KEGG or MetaCyc, so a group may be only a fragment of its pathway.

reaction | equation | compartment | EC | gene rule | PMID
ALDD3: Aldehyde dehydrogenase  propanal  NAD | H2O + Nicotinamide adenine dinucleotide + Propanal -> 2 H+ + Nicotinamide adenine dinucleotide - reduced + Propionate (n-C3:0) | cytosol | - | WP_083092659.1 | -
ALDD31_1: Aldehyde dehydrogenase  aminoacetaldehyde  NAD | H2O + Nicotinamide adenine dinucleotide + Aminoacetaldehyde -> Glycine + H+ + Nicotinamide adenine dinucleotide - reduced | cytosol | - | WP_083092659.1 | -
ALDD6: Aldehyde dehydrogenase  hexanal  NAD | H2O + Nicotinamide adenine dinucleotide + Hexanal -> 2 H+ + Hexanoate (n-C6:0) + Nicotinamide adenine dinucleotide - reduced | cytosol | 1.2.1.3, 1.2.1.36, 1.2.1.48 | WP_083092659.1 | -
GLXCBL: Glyoxalate carboligase | 2 Glyoxylate + H+ -> CO2 + 2 Hydroxy 3 oxopropanoate | cytosol | 4.1.1.47 | WP_083093068.1 | -
HOXPRx: 2 hydroxy 3 oxopropionate reductase  NAD | (R)-Glycerate + Nicotinamide adenine dinucleotide <-> H+ + Nicotinamide adenine dinucleotide - reduced + 2 Hydroxy 3 oxopropanoate | cytosol | 1.1.1, 1.1.1.60 | WP_083094447.1 | -
MCA: Methyl cis aconitase | 2-Methylcitrate <-> Methylisocitrate | cytosol | - | WP_083094701.1 | -
PGMT_B: B phosphoglucomutase | Beta D glucose 6 phosphate <-> Beta D Glucose 1 phosphate | cytosol | 5.4.2.6 | - | -

Genes: WP_083092659.1, WP_083093068.1, WP_083094447.1, WP_083094701.1